# Ribosome biogenesis in eukaryotes - Watersipora subatra (red ripple bryozoan)
KEGG pathway wsb03008
Organism: Watersipora subatra (red ripple bryozoan) (Eukaryotes > Animals > other Protostomes > Bryozoa)
Projected from a reference pathway through KEGG orthologs, so not all of it need apply to this organism.
Only part of this genome's gene assignments is listed here.
Class: Genetic Information Processing > Translation

Ribosomes are the cellular factories responsible for making proteins. In eukaryotes, ribosome biogenesis involves the production and correct assembly of four rRNAs and about 80 ribosomal proteins. It requires hundreds of factors not present in the mature particle. In the absence of these proteins, ribosome biogenesis is stalled and cell growth is terminated even under optimal growth conditions. The primary pre-rRNA transcript is assembled into the 90S pre-ribosome, which contains both 40S and 60S assembly factors. Within this complex, the pre-rRNA is cleaved. pre-60S ribosomes are subjected to several sequential processing steps in the nucleoplasm involving numerous assembly intermediates before it is exported to the cytoplasm and matured into the 60S ribosomal subunit. The pre-40S ribosome is matured to the small ribosomal subunit in the cytoplasm by cleavage.

Genes
- 137392196: casein kinase II subunit beta [K03115]
- 137385406: RIO kinase 2 [K07179; EC 2.7.11.1]
- 137399327: U4/U6 small nuclear ribonucleoprotein SNU13 [K12845]
- 137401192: exportin-1 [K14290]
- 137408117: nucleolar protein 56 [K14564]
